# Phytohormone action > abscisic acid > transport

Organism: Avicennia marina
Source: MapMan bin assignment (PLAZA 5.0)

Phytohormone action > abscisic acid > transport > abscisic acid transporter (AIT) (2):
- MSTRG.7829
- MSTRG.2360

Identifier: 11.1.4
Parent bin: Phytohormone action > abscisic acid
Child terms with annotated genes: Phytohormone action > abscisic acid > transport > abscisic acid transporter (AIT) (2)
